Fatty acid biosynthesis in Candidatus Brocadia fulgida

Class: Lipid metabolism. Proteins placed by automatic annotation (unreviewed entries).

Member: beta-ketoacyl-[acyl-carrier-protein] synthase III (EC 2.3.1.180). Genes: fabH (BROFUL_01966, A0A0M2UWG2)
  malonyl-[ACP] + acetyl-CoA + H(+) = 3-oxobutanoyl-[ACP] + CO2 + CoA [RHEA:12080]
Member: 3-oxoacyl-[acyl-carrier-protein] reductase (EC 1.1.1.100). Genes: BROFUL_00217 (A0A0M2UZM6)
  a (3R)-hydroxyacyl-[ACP] + NADP(+) = a 3-oxoacyl-[ACP] + NADPH + H(+) [RHEA:17397]
Member: beta-ketoacyl-[acyl-carrier-protein] synthase I (EC 2.3.1.41); beta-ketoacyl-[acyl-carrier-protein] synthase II (EC 2.3.1.179). Genes: BROFUL_01969 (A0A0M2UXW4)
  a fatty acyl-[ACP] + malonyl-[ACP] + H(+) = a 3-oxoacyl-[ACP] + holo-[ACP] + CO2 [RHEA:22836]
  (9Z)-hexadecenoyl-[ACP] + malonyl-[ACP] + H(+) = 3-oxo-(11Z)-octadecenoyl-[ACP] + holo-[ACP] + CO2 [RHEA:55040]
Other members. Genes: BROFUL_03270 (A0A0M2UQ87), acpP (BROFUL_01968, A0A0M2UTC0)
